Organism: Rattus norvegicus (translated from human by orthology)
Evidence: text mining, prediction, high-throughput screens or automatic expansion of pathway diagrams; not curated as such by hand

Text-mined or predicted regulation:
Transcription factors without a cited paper, each regulates transcription of [this gene product]: Nfatc1 [JASPAR, ReMap, DoRothEA confidence C]; Nrf1, Nrif1 [ENCODE-proximal]; Tp53 [PAZAR, DoRothEA confidence D]; Zfx [ReMap, DoRothEA confidence D]

Target: Cpne1
Identifier: D4A1R8
Protein name: Copine-1